Protoheme biosynthesis in Dorcoceras hygrometricum

Class: Porphyrin-containing compound metabolism. Proteins placed by automatic annotation (unreviewed entries).

Sub-pathway: protoheme from protoporphyrin-IX
Step 1 of 1: protoporphyrin ferrochelatase (EC 4.98.1.1). Genes: F511_04640 (A0A2Z7BRM2), F511_12869 (A0A2Z7CKJ6)
  heme b + 2 H(+) = protoporphyrin IX + Fe(2+) [RHEA:22584]
